Gut microbiome atlas model msp_0443: Pyruvate metabolism
Organism: unclassified Parabacteroides (metagenomic species pangenome msp_0443)
14 reactions.
The model file names no subsystems; reactions are grouped by the subsystem or pathway that their identifiers have in BiGG, VMH, KEGG or MetaCyc, so a group may be only a fragment of its pathway.

1. ATP:pyruvate,orthophosphate phosphotransferase (rxn00151), EC 2.7.9.1
   PPi + AMP + Phosphoenolpyruvate -> ATP + Phosphate + Pyruvate + H+  (cytosol)

2. Pyruvate:oxygen 2-oxidoreductase (phosphorylating) (rxn00152), EC 1.2.3.3
   O2 + Phosphate + Pyruvate + 2 H+ -> CO2 + H2O2 + Acetylphosphate  (cytosol)

3. Acetyl-CoA:formate C-acetyltransferase (rxn00157), EC 2.3.1.54
   CoA + Pyruvate -> Acetyl-CoA + Formate  (cytosol)

4. Acetyl-CoA hydrolase (rxn00170), EC 3.1.2.1
   H2O + Acetyl-CoA -> CoA + Acetate + H+  (cytosol)

5. Pyruvate:ferricytochrome-b1 oxidoreductase (rxn02253), EC 1.2.2.2
   CO2 + Acetate + 2 H+ + Ferrocytochrome b1 -> H2O + Pyruvate + Ferricytochrome b1  (cytosol)

6. (S)-Malate:NADP+ oxidoreductase(oxaloacetate-decarboxylating) (rxn00159), EC 1.1.1.38, 1.1.1.39, 1.1.1.40, 4.1.1.3
   NAD + L-Malate <-> NADH + CO2 + Pyruvate  (cytosol)

7. (S)-Malate:NADP+ oxidoreductase(oxaloacetate-decarboxylating) (rxn00161), EC 1.1.1.38, 1.1.1.39, 1.1.1.40, 4.1.1.3
   NADP + L-Malate <-> NADPH + CO2 + Pyruvate  (cytosol)

8. (R)-Lactate:NAD+ oxidoreductase (rxn00500), EC 1.1.1.28
   NADH + Pyruvate + H+ -> NAD + D-Lactate  (cytosol)

9. Oxaloacetate carboxy-lyase (rxn00162), EC 4.1.1.3
   Oxaloacetate + H+ -> CO2 + Pyruvate  (cytosol)

10. Acetyl adenylate:CoA ligase (AMP-forming) (rxn00176), EC 6.2.1.1
   CoA + Acetyl adenylate -> AMP + Acetyl-CoA  (cytosol)

11. Acetate:CoA ligase (AMP-forming) (rxn00226), EC 6.2.1.1
   PPi + Acetyl adenylate -> ATP + Acetate + H+  (cytosol)

12. S-(2-Hydroxyacyl)glutathione hydrolase (rxn01274), EC 3.1.2.6
   H2O + (R)-S-Lactoylglutathione -> GSH + H+ + D-Lactate  (cytosol)

13. NTP:pyruvate O2-phosphotransferase (rxn01667), EC 2.7.1.40
   Phosphoenolpyruvate + NDP -> Pyruvate + NTP  (cytosol)

14. (R)-S-Lactoylglutathione methylglyoxal-lyase (isomerizing) (rxn01834), EC 4.4.1.5
   (R)-S-Lactoylglutathione -> GSH + 2-Oxopropanal  (cytosol)